Organism: Homo sapiens
Category: Metabolite Pathway / Metabolic

Summary
Dec-3-enedioylcarnitine is an acylcarnitine. The general role of acylcarnitines is to transport acyl-groups, organic acids and fatty acids, from the cytoplasm into the mitochondria so that they can be broken down to produce energy. As part of this process, dec-3-enedioic acid is first transported into the cell via the long-chain fatty acid transport protein 1 (FATP1). Once inside the cell it undergoes a reaction to form an acyl-CoA derivative called dec-3-enedioyl-CoA. This reaction is facilitated by the long-chain fatty-acid CoA ligase 1 protein, which adds a CoA moiety to appropriate acyl groups. Many acyl-CoA groups will then further react with other zwitterionic compounds such as carnitine (to form acylcarnitines) and amino acids (to form acyl amides). The carnitine needed to form acylcarnitines inside the cell is transported into the cell by the organic cation/carnitine transporter 2. In forming an acylcarnitine derivative, dec-3-enedioyl-CoA reacts with L-carnitine to form dec-3-enedioylcarnitine. This reaction is catalyzed by carnitine O-palmitoyltransferase. This enzyme resides in the mitochondrial outer membrane. While this reaction takes place, the dec-3-enedioylcarnitine is moved into the mitochondrial intermembrane space. Following the reaction, the newly synthesized acylcarnitine is transported into the mitochondrial matrix by a mitochondrial carnitine/acylcarnitine carrier protein found in the mitochondrial inner membrane. Once in the matrix, dec-3-enedioylcarnitine can react with the carnitine O-palmitoyltransferase 2 enzyme found in the mitochondrial inner membrane to once again form dec-3-enedioyl-CoA and L-carnitine. Dec-3-enedioyl-CoA then enters into the mitochondrial beta-oxidation pathway to form aceytl-CoA. Acetyl-CoA can go on to enter the TCA cycle, or it can react with L-carnitine to form L-acetylcarnitine in a reaction catalyzed by Carnitine O-acetyltransferase. This reaction can occur in both directions, and L-acetylcarnitine and CoA can react to form acetyl-CoA and L-carnitine in certain circumstances. Finally, acetyl-CoA in the cytosol can be catalyzed by acetyl-CoA carboxylase 1 to form malonyl-CoA, which inhibits the action of carnitine O-palmitoyltransferase 1, thereby preventing dec-3-enedioylcarnitine from forming and thereby preventing it from being transported into the mitochondria.

Reactions among these elements
1. Malonyl-CoA => Acetyl-CoA + Carbon dioxide; catalysed by Malonyl-CoA decarboxylase, mitochondrial (MLYCD)
2. Acetyl-CoA + L-Carnitine <=> L-Acetylcarnitine + Coenzyme A; catalysed by Carnitine O-acetyltransferase (CRAT)
3. L-Acetylcarnitine + L-Carnitine => Acetyl-CoA + Coenzyme A; catalysed by Carnitine O-acetyltransferase (CRAT)
4. Acetyl-CoA => Malonyl-CoA; catalysed by Acetyl-CoA carboxylase 1 (ACACA)

Proteins
Carnitine O-palmitoyltransferase 1, liver isoform (CPT1A, P50416); Long-chain fatty acid transport protein 1 (SLC27A1, Q6PCB7); Mitochondrial carnitine/acylcarnitine carrier protein (SLC25A20, O43772); Long-chain-fatty-acid--CoA ligase 1 (ACSL1, P33121); Acetyl-CoA carboxylase 1 (ACACA, Q13085); Malonyl-CoA decarboxylase, mitochondrial (MLYCD, O95822); Carnitine O-palmitoyltransferase 2, mitochondrial (CPT2, P23786); Carnitine O-acetyltransferase (CRAT, P43155); Transporter

Genes in the diagram
SLC22A5

Compounds and other labels in the diagram
Acetyl-CoA; Adenosine monophosphate; Adenosine triphosphate; Biotin; Carbon dioxide; Coenzyme A; Fatty Acids; L-Acetylcarnitine; L-Carnitine; Magnesium; Malonyl-CoA; Manganese; Pyrophosphate

References
PMID 1607358, PMID 8584017, PMID 14702039, PMID 12189492, PMID 7892212

Pathway: Acylcarnitine Dec-3-enedioylcarnitine (SMP0123877, PW125333)